Menaquinone biosynthesis in Larimichthys crocea

Class: Quinol/quinone metabolism. Proteins placed by automatic annotation (unreviewed entries).

Member: 4-hydroxybenzoate polyprenyltransferase (EC 2.5.1.39). Genes: D5F01_LYC08275 (A0A6G0IPJ0)
  menadiol + (2E,6E,10E)-geranylgeranyl diphosphate = menaquinol-4 + diphosphate [RHEA:74083]
  all-trans-decaprenyl diphosphate + 4-hydroxybenzoate = 4-hydroxy-3-(all-trans-decaprenyl)benzoate + diphosphate [RHEA:44564]
